linear furanocoumarin biosynthesis

Organism: Salvia miltiorrhiza Bunge
Source: RedsageCyc enzyme list, placed on PMN pathways by enzyme name (computationally predicted pathway/genome database)

Reaction steps:
1. umbelliferone + prenyl diphosphate => demethylsuberosin + diphosphate (EC 2.5.1.-; RXN-8382)
   no enzyme is linked to this step in the database
   follows step 5
2. demethylsuberosin + dioxygen + NADPH => (+)-marmesin + NADP+ + H2O (EC 1.14.14.66; RXN-8383)
   no enzyme is linked to this step in the database
3. (+)-marmesin + NADPH + dioxygen => psoralen + NADP+ + acetone + H2O (EC 1.14.14.141; RXN-8386)
   enzyme: psoralen synthase, encoded by SMIL_00017643, SMIL_00018999, SMIL_00019000, SMIL_00019002, SMIL_00019003, SMIL_00026563, SMIL_00026565, SMIL_00029325, SMIL_00011780, SMIL_00015791, SMIL_00003159, SMIL_00019860, SMIL_00019862
4. psoralen + NADPH + H2O => bergaptol + NADP+ (RXN-8387)
   no enzyme is linked to this step in the database
5. bergaptol + S-adenosyl-L-methionine => bergapten + S-adenosyl-L-homocysteine (EC 2.1.1.69; 2.1.1.69-RXN)
   no enzyme is linked to this step in the database

Genes (13): SMIL_00017643, SMIL_00018999, SMIL_00019000, SMIL_00019002, SMIL_00019003, SMIL_00026563, SMIL_00026565, SMIL_00029325, SMIL_00011780, SMIL_00015791, SMIL_00003159, SMIL_00019860, SMIL_00019862

Identifier: PWY-5365
Pathway class: Coumarins Biosynthesis
Expected taxonomic range: Magnoliophyta
Evidence in the reference record: computational

Summary (from the reference record of this pathway):
Linear furanocoumarin biosynthesis is stimulated by fungal elicitors [PMID 6682038, 8062387] and stresses, such as wounding or acid fog, and serve to reinforce the cell wall. Biosynthesis of bergapten is the last fully elucidated step in this biosynthetic pathway. Further hydoxylated and methyl ester forms are known to be produced through a series of as yet unidentified reactions.
